Regulon: Cagra.9217s0021 targets
Species: Capsella grandiflora
Database: PlantRegMap
Method: promoter scan with the factor's binding motif, no further support

Genes with the motif in their promoter (199):
Cagra.0050s0040, Cagra.0050s0052, Cagra.0084s0037, Cagra.0086s0015, Cagra.0096s0084, Cagra.0147s0044, Cagra.0157s0002, Cagra.0179s0022, Cagra.0179s0036, Cagra.0216s0024, Cagra.0248s0078, Cagra.0248s0118, Cagra.0255s0042, Cagra.0342s0040, Cagra.0342s0051, Cagra.0352s0037, Cagra.0380s0044, Cagra.0380s0072, Cagra.0402s0013, Cagra.0402s0046, Cagra.0430s0042, Cagra.0450s0012, Cagra.0455s0002, Cagra.0495s0013, Cagra.0531s0012,
Cagra.0534s0007, Cagra.0534s0014, Cagra.0534s0034, Cagra.0542s0024, Cagra.0568s0126, Cagra.0568s0127, Cagra.0568s0176, Cagra.0568s0177, Cagra.0568s0221, Cagra.0578s0020, Cagra.0608s0014, Cagra.0664s0006, Cagra.0684s0015, Cagra.0686s0015, Cagra.0698s0013, Cagra.0698s0031, Cagra.0716s0074, Cagra.0751s0019, Cagra.0804s0002, Cagra.0805s0007, Cagra.0807s0017, Cagra.0807s0023, Cagra.0839s0011, Cagra.0844s0018, Cagra.0860s0022,
Cagra.0897s0025, Cagra.0897s0064, Cagra.0909s0004, Cagra.0909s0009, Cagra.0925s0040, Cagra.0926s0056, Cagra.0926s0096, Cagra.0943s0002, Cagra.0952s0006, Cagra.0993s0040, Cagra.0993s0041, Cagra.10304s0020, Cagra.10351s0001, Cagra.1036s0011, Cagra.10374s0002, Cagra.10427s0021, Cagra.10427s0022, Cagra.1062s0057, Cagra.1103s0002, Cagra.1148s0022, Cagra.1164s0002, Cagra.1194s0013, Cagra.1195s0010, Cagra.12043s0001, Cagra.12117s0007,
Cagra.12117s0010, Cagra.1211s0010, Cagra.1216s0012, Cagra.1225s0063, Cagra.12655s0001, Cagra.1268s0047, Cagra.12804s0001, Cagra.12963s0003, Cagra.1317s0007, Cagra.1317s0040, Cagra.13475s0001, Cagra.1361s0002, Cagra.1361s0013, Cagra.1372s0007, Cagra.1383s0069, Cagra.14166s0001, Cagra.14795s0001, Cagra.14900s0001, Cagra.15036s0036, Cagra.1504s0029, Cagra.1508s0106, Cagra.15509s0001, Cagra.1562s0025, Cagra.1562s0032, Cagra.1595s0008,
Cagra.1619s0004, Cagra.1626s0036, Cagra.1629s0005, Cagra.1629s0014, Cagra.1642s0008, Cagra.1642s0065, Cagra.1642s0107, Cagra.1645s0004, Cagra.1659s0012, Cagra.1671s0005, Cagra.1671s0241, Cagra.1671s0382, Cagra.1721s0006, Cagra.1725s0113, Cagra.1822s0001, Cagra.18412s0001, Cagra.1850s0039, Cagra.1889s0002, Cagra.1914s0015, Cagra.19572s0006, Cagra.1961s0017, Cagra.1981s0023, Cagra.2007s0061, Cagra.2098s0001, Cagra.2179s0033,
Cagra.2179s0049, Cagra.2236s0042, Cagra.2236s0043, Cagra.2236s0044, Cagra.2238s0055, Cagra.2252s0005, Cagra.2252s0014, Cagra.2315s0007, Cagra.2351s0001, Cagra.2428s0008, Cagra.2438s0009, Cagra.2438s0029, Cagra.2460s0022, Cagra.24760s0001, Cagra.2515s0021, Cagra.2515s0028, Cagra.2515s0031, Cagra.2515s0032, Cagra.2515s0034, Cagra.2515s0050, Cagra.2519s0029, Cagra.25670s0001, Cagra.2593s0002, Cagra.2623s0002, Cagra.26461s0001,
Cagra.27459s0001, Cagra.2783s0003, Cagra.2794s0004, Cagra.28272s0001, Cagra.2968s0016, Cagra.2991s0041, Cagra.3166s0023, Cagra.3166s0024, Cagra.3346s0024, Cagra.3359s0011, Cagra.3373s0034, Cagra.3418s0003, Cagra.3418s0004, Cagra.3467s0002, Cagra.3501s0010, Cagra.3501s0074, Cagra.3501s0160, Cagra.3514s0010, Cagra.3527s0030, Cagra.3553s0001, Cagra.3651s0003, Cagra.3696s0001, Cagra.3706s0004, Cagra.3793s0013, Cagra.3930s0008,
Cagra.4006s0025, Cagra.4031s0003, Cagra.4138s0034, Cagra.4354s0009, Cagra.4395s0192, Cagra.4396s0040, Cagra.4739s0007, Cagra.5058s0008, Cagra.5323s0012, Cagra.5414s0055, Cagra.5641s0028, Cagra.6254s0011, Cagra.6372s0010, Cagra.6594s0017, Cagra.6622s0005, Cagra.6777s0012, Cagra.7309s0001, Cagra.8005s0011, Cagra.8062s0001, Cagra.8306s0001, Cagra.8320s0001, Cagra.8641s0002, Cagra.9162s0003, Cagra.9217s0026
